Organism: Brassica napus
Source: MapMan bin assignment (PLAZA 5.0)

Genes assigned to this bin (5):
A03p14040 A02p19730 C02p32350 C03p16480 A10p25380

MapMan bin: Protein modification > lipidation > glycophosphatidylinositol (GPI) anchor addition > GPI pre-assembly > GPI N-acetylglucosamine transferase complex > component PIG-Y
Identifier: 18.3.4.1.1.6
Parent bin: Protein modification > lipidation > glycophosphatidylinositol (GPI) anchor addition > GPI pre-assembly > GPI N-acetylglucosamine transferase complex
